One subsystem of cokagem C.okamuranus carotenoid curated, a genome-scale metabolic model of Cladosiphon okamuranus: 3 reactions and 4 genes.

1. phosphatidylethanolamine N-methyltransferase
   an L-1-phosphatidylethanolamine + S-adenosyl-L-methionine => a phosphatidyl-N-methylethanolamine + S-adenosyl-L-homocysteine + H+  (cytosol)
   Genes: g8049.t1

2. PLMT
   S-adenosyl-L-methionine + a phosphatidyl-N-methylethanolamine => a phosphatidyl-N-dimethylethanolamine + H+ + S-adenosyl-L-homocysteine  (cytosol)
   Genes: (g11902.t1) or (g7276.t1) or (g3743.t1)

3. phosphatidyl-N-dimethylethanolamine N-methyltransferase
   a phosphatidyl-N-dimethylethanolamine + S-adenosyl-L-methionine => a phosphatidylcholine + S-adenosyl-L-homocysteine + H+  (cytosol)
   Genes: (g11902.t1) or (g7276.t1) or (g3743.t1)

Genes: g8049.t1, g11902.t1, g7276.t1, g3743.t1

Subsystem: phosphatidylcholine biosynthesis V